# DNA replication - Poriferisphaera corsica
KEGG pathway pcor03030
Organism: Poriferisphaera corsica (Prokaryotes > Bacteria > Planctomycetota > Poriferisphaera)
Projected from a reference pathway through KEGG orthologs, so not all of it need apply to this organism.
Class: Genetic Information Processing > Replication and repair

## Genes
  polC (KS4_18290): DNA polymerase III PolC-type [K02342; EC 2.7.7.7]
  dnaE (KS4_32420): DNA polymerase III subunit alpha [K02337; EC 2.7.7.7]
  dnaX (KS4_15310): DNA polymerase III subunit tau [K02343; EC 2.7.7.7]
  holB (KS4_32030): DNA polymerase III subunit delta' [K02341; EC 2.7.7.7]
  KS4_17220: DNA polymerase III subunit delta [K02340; EC 2.7.7.7]
  dnaN (KS4_05870): DNA polymerase III subunit beta [K02338; EC 2.7.7.7]
  dnaC_1 (KS4_07530): Replicative DNA helicase [K02314; EC 5.6.2.3]
  dnaC_2 (KS4_23730): Replicative DNA helicase [K02314; EC 5.6.2.3]
  dnaG (KS4_25300): DNA primase [K02316; EC 2.7.7.101]
  ssb_1 (KS4_17460): Single-stranded DNA-binding protein [K03111]
  ssb_2 (KS4_23740): Single-stranded DNA-binding protein [K03111]
  polA (KS4_17960): DNA polymerase I [K02335; EC 2.7.7.7]
  ligA (KS4_10020): DNA ligase [K01972; EC 6.5.1.2]
